Phospholipid metabolism in Ilumatobacter coccineus YM16-304

Class: Lipid metabolism. Proteins placed by automatic annotation (unreviewed entries).

Member: acyl phosphate:glycerol-3-phosphate acyltransferase (EC 2.3.1.275). Genes: plsY (YM304_38800, A0A6C7E964), plsY (YM304_35160, A0A6C7EBS2), plsY (YM304_37460, A0A6C7ECF5)
  an acyl phosphate + sn-glycerol 3-phosphate = a 1-acyl-sn-glycero-3-phosphate + phosphate [RHEA:34075]
Member: phosphate acyltransferase (EC 2.3.1.274). Genes: plsX (YM304_18650, A0A6C7EAE3)
  a fatty acyl-[ACP] + phosphate = an acyl phosphate + holo-[ACP] [RHEA:42292]
Other members. Genes: pgsA (YM304_16510, A0A6C7E9Z9), pgsA (YM304_25680, A0A6C7EA42)
